Organism: Aliirhizobium smilacinae. Proteins placed by automatic annotation (unreviewed entries).

Sub-pathway: 5-phospho-alpha-D-ribose 1-diphosphate from D-ribose 5-phosphate (route I)
Step 1 of 1: ribose-phosphate diphosphokinase (EC 2.7.6.1). Genes: prs (FHP24_17485, A0A5C4XHP0)
  D-ribose 5-phosphate + ATP = 5-phospho-alpha-D-ribose 1-diphosphate + AMP + H(+) [RHEA:15609]

Sub-pathway: 5-phospho-alpha-D-ribose 1-diphosphate from D-ribose 5-phosphate (route II)
Step 3 of 3: ribose 1,5-bisphosphate phosphokinase (EC 2.7.4.23). Genes: phnN (FHP24_10150, A0A5C4XUE4)
  alpha-D-ribose 1,5-bisphosphate + ATP = 5-phospho-alpha-D-ribose 1-diphosphate + ADP [RHEA:20109]

Not placed at a step:
Member: phosphopentomutase (EC 5.4.2.7). Genes: deoB (FHP24_09725, A0A5C4XUV4)
  alpha-D-ribose 1-phosphate = D-ribose 5-phosphate [RHEA:18793]
  2-deoxy-alpha-D-ribose 1-phosphate = 2-deoxy-D-ribose 5-phosphate [RHEA:27658]

Pathway: 5-phospho-alpha-D-ribose 1-diphosphate biosynthesis (metabolic intermediate biosynthesis) in Aliirhizobium smilacinae.
